Pathway: Galactose metabolism - Leptotrichia buccalis
KEGG pathway lba00052
Organism: Leptotrichia buccalis (Prokaryotes > Bacteria > Fusobacteriota > Leptotrichia)
Projected from a reference pathway through KEGG orthologs, so not all of it need apply to this organism.
Class: Metabolism > Carbohydrate metabolism

UDP-Gal biosynthesis, Gal => UDP-Gal (module M00554, complete in this genome):
Step 1: alpha-D-Galactose => alpha-D-Galactose 1-phosphate. ATP + alpha-D-Galactose <=> ADP + alpha-D-Galactose 1-phosphate (R01092, EC 2.7.1.6). Catalysed by galactokinase: Lebu_1499.
Step 2: alpha-D-Galactose 1-phosphate <=> UDP-alpha-D-galactose. UDP-glucose + alpha-D-Galactose 1-phosphate <=> D-Glucose 1-phosphate + UDP-alpha-D-galactose (R00955, EC 2.7.7.12). Catalysed by UDPglucose--hexose-1-phosphate uridylyltransferase: Lebu_1498.

Further reactions:
* UDP-alpha-D-galactose <=> UDP-glucose. UDP-glucose <=> UDP-alpha-D-galactose (R00291, EC 5.1.3.2). Catalysed by UDP-glucose 4-epimerase: Lebu_1942.
* D-Tagatose 6-phosphate <=> D-Tagatose 1,6-bisphosphate. D-Tagatose 6-phosphate + ATP <=> D-Tagatose 1,6-bisphosphate + ADP (R03236, EC 2.7.1.11, 2.7.1.144). Catalysed by 6-phosphofructokinase 1: Lebu_0873; tagatose 6-phosphate kinase: Lebu_0586.
* D-Tagatose 1,6-bisphosphate <=> Glycerone phosphate + D-Glyceraldehyde 3-phosphate (R01069, EC 4.1.2.40). Catalysed by tagatose 1,6-diphosphate aldolase: Lebu_0587.
* D-Tagatose 6-phosphate <=> D-Tagatose 1,6-bisphosphate. CTP + D-Tagatose 6-phosphate <=> CDP + D-Tagatose 1,6-bisphosphate (R03237, EC 2.7.1.11). Catalysed by 6-phosphofructokinase 1: Lebu_0873.
* D-Tagatose 6-phosphate <=> D-Tagatose 1,6-bisphosphate. UTP + D-Tagatose 6-phosphate <=> UDP + D-Tagatose 1,6-bisphosphate (R03238, EC 2.7.1.11). Catalysed by 6-phosphofructokinase 1: Lebu_0873.
* D-Tagatose 6-phosphate <=> D-Tagatose 1,6-bisphosphate. ITP + D-Tagatose 6-phosphate <=> IDP + D-Tagatose 1,6-bisphosphate (R03239, EC 2.7.1.11). Catalysed by 6-phosphofructokinase 1: Lebu_0873.
* alpha-D-Glucose <=> alpha-D-Glucose 6-phosphate. ATP + alpha-D-Glucose <=> ADP + alpha-D-Glucose 6-phosphate (R01786, EC 2.7.1.2). Catalysed by glucokinase: Lebu_1037.
* Lactose => Lactose 6'-phosphate. Protein N(pi)-phospho-L-histidine + Lactose <=> Protein histidine + Lactose 6'-phosphate (R04393, EC 2.7.1.207). Catalysed by lactose PTS system EIIA component: Lebu_0588; lactose PTS system EIICB component: Lebu_0589.
* Lactose 6'-phosphate => D-Galactose 6-phosphate. Lactose 6'-phosphate + H2O <=> beta-D-Glucose + D-Galactose 6-phosphate (R03256, EC 3.2.1.85). Catalysed by 6-phospho-beta-galactosidase: Lebu_0590.
* D-Galactose 6-phosphate <=> D-Tagatose 6-phosphate (R03240, EC 5.3.1.26). Catalysed by galactose-6-phosphate isomerase: Lebu_0584, Lebu_0585.
* alpha-D-Galactosyl-(1->3)-1D-myo-inositol <=> D-Galactose + myo-Inositol. alpha-D-Galactosyl-(1->3)-1D-myo-inositol + H2O <=> myo-Inositol + D-Galactose (R01194, EC 3.2.1.22). Catalysed by alpha-galactosidase: Lebu_1493.
* Raffinose => Sucrose. Raffinose + H2O <=> D-Galactose + Sucrose (R01103, EC 3.2.1.22). Catalysed by alpha-galactosidase: Lebu_1493.
* Sucrose => D-Glucose + D-Fructose. Sucrose + H2O <=> D-Fructose + D-Glucose (R00801, EC 3.2.1.26). Catalysed by beta-fructofuranosidase: Lebu_1907, Lebu_0668.
* Raffinose => Melibiose. Raffinose + H2O <=> Melibiose + D-Fructose (R02410, EC 3.2.1.26). Catalysed by beta-fructofuranosidase: Lebu_1907, Lebu_0668.
* Melibiose => D-Galactose + D-Glucose. Melibiose + H2O <=> D-Galactose + D-Glucose (R01101, EC 3.2.1.22). Catalysed by alpha-galactosidase: Lebu_1493.
* Stachyose => D-Galactose + Raffinose. Stachyose + H2O <=> Raffinose + D-Galactose (R03634, EC 3.2.1.22). Catalysed by alpha-galactosidase: Lebu_1493.
* Stachyose => D-Gal alpha 1->6D-Gal alpha 1->6D-Glucose. Stachyose + H2O <=> D-Gal alpha 1->6D-Gal alpha 1->6D-Glucose + D-Fructose (R03635, EC 3.2.1.26). Catalysed by beta-fructofuranosidase: Lebu_1907, Lebu_0668.
* D-Gal alpha 1->6D-Gal alpha 1->6D-Glucose => Melibiose + D-Galactose. D-Gal alpha 1->6D-Gal alpha 1->6D-Glucose + H2O <=> D-Galactose + Melibiose (R05549, EC 3.2.1.22). Catalysed by alpha-galactosidase: Lebu_1493.
* D-Glucose 1-phosphate <=> UDP-glucose. UTP + D-Glucose 1-phosphate <=> Diphosphate + UDP-glucose (R00289, EC 2.7.7.9). Catalysed by UTP--glucose-1-phosphate uridylyltransferase: Lebu_1186.
* D-Glucose 1-phosphate <=> alpha-D-Glucose 6-phosphate (R00959, EC 5.4.2.2). Catalysed by phosphoglucomutase: Lebu_2089.
* 3-beta-D-Galactosyl-sn-glycerol <=> Glycerol + D-Galactose. 3-beta-D-Galactosyl-sn-glycerol + H2O <=> D-Galactose + Glycerol (R01104, EC 3.2.1.22). Catalysed by alpha-galactosidase: Lebu_1493.
* Epimelibiose <=> D-Mannose + D-Galactose. Epimelibiose + H2O <=> D-Mannose + D-Galactose (R01329, EC 3.2.1.22). Catalysed by alpha-galactosidase: Lebu_1493.
* Melibiitol <=> D-Sorbitol + D-Galactose. Melibiitol + H2O <=> D-Sorbitol + D-Galactose (R02926, EC 3.2.1.22). Catalysed by alpha-galactosidase: Lebu_1493.

Modules complete in this genome:
* UDP-Gal biosynthesis, Gal => UDP-Gal (M00554)
